Path2Models BMID000000141559: Histidine metabolism
Organism: Aerococcus urinae (strain ACS-120-V-Col10a)
2 reactions and 2 genes.
The model assigns no subsystems; reactions are grouped by the KEGG pathway of their KEGG reaction, so a group may be only a fragment of its pathway. Arrows are two-way because the pipeline did not curate directions.

1. Imidazole acetaldehyde:NAD+ oxidoreductase, EC 1.2.1.3
   2 H(+) + NADH(2-) + imidazole-4-acetate <=> imidazole-4-acetaldehyde + H2O + NAD(+)  (intracellular)
   Genes: HMPREF9243_1816

2. S-adenosyl-L-methionine:L-histidine N-methyltransferase, EC 2.1.1.-
   H(+) + S-adenosyl-L-homocysteine + N(pros)-methyl-L-histidine <=> L-histidine zwitterion + S-adenosyl-L-methionine  (intracellular)
   Genes: HMPREF9243_1926

Genes: HMPREF9243_1816, HMPREF9243_1926